Pathway: Fluorobenzoate degradation - Pseudoalteromonas espejiana
KEGG pathway pea00364
Organism: Pseudoalteromonas espejiana (Prokaryotes > Bacteria > other Gammaproteobacteria > Pseudoalteromonas)
Genes are placed on KEGG's reference pathway by orthology. The organism may not use every step.
Class: Metabolism > Xenobiotics biodegradation and metabolism

## Reactions
  5-Fluoromuconolactone => 2-Maleylacetate. 5-Fluoromuconolactone + H2O <=> 2-Maleylacetate + Hydrofluoric acid (R08120, EC 3.1.1.45). Catalysed by carboxymethylenebutenolidase: PESP_a1127.
  4-Fluoromuconolactone => 2-Maleylacetate. 4-Fluoromuconolactone + H2O <=> 2-Maleylacetate + Hydrofluoric acid (R08121, EC 3.1.1.45). Catalysed by carboxymethylenebutenolidase: PESP_a1127.
